Selenocysteinyl-tRNA(Sec) biosynthesis in Brasilonema sennae CENA114

Class: Aminoacyl-tRNA biosynthesis. Proteins placed by automatic annotation (unreviewed entries).

Sub-pathway: L-seryl-tRNA(Sec) from L-serine and tRNA(Sec)
Step 1 of 1: serine--tRNA ligase (EC 6.1.1.11). Genes: serS (DP114_25175, A0A856MHB0)
  tRNA(Sec) + L-serine + ATP = L-seryl-tRNA(Sec) + AMP + diphosphate + H(+) [RHEA:42580]
  tRNA(Ser) + L-serine + ATP = L-seryl-tRNA(Ser) + AMP + diphosphate + H(+) [RHEA:12292]
